Protein glycosylation in Methanolobus profundi

Class: Protein modification. Proteins placed by automatic annotation (unreviewed entries).

Other members. Genes: SAMN04488696_2735 (A0A1I4UIR7)
